One subsystem of EMBL GEMs Sphingomonas sanxanigenens DSM 19645 NX02, a genome-scale metabolic model of Sphingomonas sanxanigenens DSM 19645 NX02: 20 reactions and 21 genes.
The model file names no subsystems; reactions are grouped by the subsystem or pathway that their identifiers have in BiGG, VMH, KEGG or MetaCyc, so a group may be only a fragment of its pathway.

- L-Aspartate + GTP + IMP -> N6-(1,2-Dicarboxyethyl)-AMP + GDP + 2 H+ + Phosphate in the cytosol. Adenylosuccinate synthase (EC 6.3.4.4), encoded by WP_025295182.1.
- N6-(1,2-Dicarboxyethyl)-AMP <-> AMP + Fumarate in the cytosol. Adenylsuccinate lyase (EC 4.3.2.2), encoded by WP_025290211.1.
- (S)-2-[5-Amino-1-(5-phospho-D-ribosyl)imidazole-4-carboxamido]succinate <-> 5-Amino-1-(5-Phospho-D-ribosyl)imidazole-4-carboxamide + Fumarate in the cytosol. Adenylosuccinate lyase (EC 4.3.2.2), encoded by WP_025290211.1.
- 10-Formyltetrahydrofolate + 5-Amino-1-(5-Phospho-D-ribosyl)imidazole-4-carboxamide <-> 5-Formamido-1-(5-phospho-D-ribosyl)imidazole-4-carboxamide + 5,6,7,8-Tetrahydrofolate in the cytosol. Phosphoribosylaminoimidazolecarboxamide formyltransferase (EC 2.1.2.3), encoded by WP_025294879.1.
- H2O + IMP <-> 5-Formamido-1-(5-phospho-D-ribosyl)imidazole-4-carboxamide in the cytosol. IMP cyclohydrolase (EC 3.5.4.10), encoded by WP_025294879.1.
- 10-Formyltetrahydrofolate + N1-(5-Phospho-D-ribosyl)glycinamide <-> N2-Formyl-N1-(5-phospho-D-ribosyl)glycinamide + H+ + 5,6,7,8-Tetrahydrofolate in the cytosol. Phosphoribosylglycinamide formyltransferase (EC 2.1.2.2), encoded by WP_025292750.1.
- ATP + N2-Formyl-N1-(5-phospho-D-ribosyl)glycinamide + L-Glutamine + H2O -> ADP + 2-(Formamido)-N1-(5-phospho-D-ribosyl)acetamidine + L-Glutamate + H+ + Phosphate in the cytosol. Phosphoribosylformylglycinamidine synthase (EC 6.3.5.3), encoded by WP_025290222.1.
- ATP + 2-(Formamido)-N1-(5-phospho-D-ribosyl)acetamidine -> ADP + 5-amino-1-(5-phospho-D-ribosyl)imidazole + 2 H+ + Phosphate in the cytosol. Phosphoribosylaminoimidazole synthase (EC 6.3.3.1), encoded by WP_025292749.1.
- L-Aspartate + Carbamoyl phosphate -> N-Carbamoyl-L-aspartate + H+ + Phosphate in the cytosol. Aspartate carbamoyltransferase (EC 2.1.3.2), encoded by WP_025291041.1.
- (S)-Dihydroorotate + H2O <-> N-Carbamoyl-L-aspartate + H+ in the cytosol. Dihydroorotase (EC 3.5.2.3), encoded by WP_025290336.1 or WP_025291544.1 or WP_025291579.1 or WP_047099736.1.
- ATP + L-Glutamine + H2O + UTP -> ADP + CTP + L-Glutamate + 2 H+ + Phosphate in the cytosol. CTP synthase (glutamine) (EC 6.3.4.2), encoded by WP_025293152.1.
- (S)-Dihydroorotate + Menaquinone 8 -> Menaquinol 8 + Orotate in the cytosol. Dihydroorotic acid (menaquinone-8), no gene assigned.
- Orotidine 5'-phosphate + Diphosphate <-> Orotate + 5-Phospho-alpha-D-ribose 1-diphosphate in the cytosol. Orotate phosphoribosyltransferase (EC 2.4.2.10), encoded by WP_025295157.1.
- L-Glutamine + H2O + 5-Phospho-alpha-D-ribose 1-diphosphate -> L-Glutamate + Diphosphate + 5-Phospho-beta-D-ribosylamine in the cytosol. Glutamine phosphoribosyldiphosphate amidotransferase (EC 2.4.2.14), encoded by WP_025292071.1.
- ATP + Glycine + 5-Phospho-beta-D-ribosylamine <-> ADP + N1-(5-Phospho-D-ribosyl)glycinamide + H+ + Phosphate in the cytosol. Phosphoribosylglycinamide synthase (EC 6.3.4.13), encoded by WP_025292749.1 or WP_025294967.1.
- H2O + IMP + NAD+ -> H+ + NADH + Xanthosine 5'-phosphate in the cytosol. IMP dehydrogenase (EC 1.1.1.205), encoded by WP_025292383.1 or WP_025294924.1.
- ATP + Ammonium + Xanthosine 5'-phosphate -> AMP + GMP + 2 H+ + Diphosphate in the cytosol. GMP synthase (EC 6.3.5.2), encoded by WP_025292575.1 or WP_025295015.1.
- ATP + L-Glutamine + H2O + Xanthosine 5'-phosphate -> AMP + L-Glutamate + GMP + 2 H+ + Diphosphate in the cytosol. GMP synthase (EC 6.3.5.2), encoded by WP_025292575.1 or WP_025295015.1.
- H+ + Orotidine 5'-phosphate -> CO2 + UMP in the cytosol. Orotidine-5'-phosphate decarboxylase (EC 4.1.1.23), encoded by WP_025292093.1.
- 5-amino-1-(5-phospho-D-ribosyl)imidazole-4-carboxylate + L-Aspartate + ATP -> (S)-2-[5-Amino-1-(5-phospho-D-ribosyl)imidazole-4-carboxamido]succinate + ADP + H+ + Phosphate in the cytosol. Phosphoribosylaminoimidazolesuccinocarboxamide synthase (EC 6.3.2.6), encoded by WP_025295189.1.

Subsystem: Purine and Pyrimidine Biosynthesis